Molybdopterin biosynthesis in Ponticoccus alexandrii C31

Genome GCF_016806125.1 (Alphaproteobacteria); 12 of 12 orthologous groups present.

- ModA, ABC-type molybdate transport system, periplasmic component (COG0725): GQA70_RS00615 (WP_023848600.1, 249 aa), GQA70_RS18240 (WP_023850323.1, 260 aa)
- ModB, ABC-type molybdate transport system, permease component (COG4149): GQA70_RS00610 (WP_023848601.1, 230 aa)
- ModC, ABC-type molybdate transport system, ATPase component (COG4148): GQA70_RS00605 (WP_039615652.1, 357 aa)
- MoaA, GTP 3',8-cyclase MoaA (COG2896; EC 4.1.99.22): GQA70_RS08300 (WP_023848173.1, 335 aa)
- MoaC, Molybdenum cofactor biosynthesis enzyme MoaC (COG0315; EC 4.6.1.17): GQA70_RS08500 (WP_023848213.1, 157 aa)
- MoaE, Molybdopterin synthase catalytic subunit MoaE (COG0314; EC 2.8.1.12): GQA70_RS03695 (WP_023849777.1, 147 aa)
- MoaD, Molybdopterin synthase sulfur carrier subunit MoaD (COG1977; EC 2.8.1.12): GQA70_RS03700 (WP_023849776.1, 81 aa)
- MobA, Molybdopterin-guanine dinucleotide biosynthesis protein A (COG0746; EC 2.7.7.77): GQA70_RS16540 (WP_023848093.1, 209 aa)
- MobB, Molybdopterin-guanine dinucleotide biosynthesis adapter protein (COG1763): GQA70_RS16535 (WP_023848094.1, 595 aa)
- ThiF, Molybdopterin biosynthesis adenylyltransferase (COG0476; EC 2.7.7.80): GQA70_RS16345 (WP_023848133.1, 350 aa), GQA70_RS23935 (WP_023852069.1, 318 aa)
- MoeA, Molybdopterin Mo-transferase (COG0303; EC 2.10.1.1): GQA70_RS08495 (WP_023848212.1, 389 aa), GQA70_RS12150 (WP_023850085.1, 330 aa), GQA70_RS16535 (WP_023848094.1, 595 aa)
- MoaB, Molybdopterin adenylyltransferase MoaB/MogA (COG0521; EC 2.7.7.75): GQA70_RS17915 (WP_023851209.1, 180 aa)
